Organism: Hanseniaspora osmophila. Proteins placed by automatic annotation (unreviewed entries).

Sub-pathway: glycerone phosphate from glycerol (oxidative route)
Step 2 of 2: glycerone kinase (EC 2.7.1.29); triokinase (EC 2.7.1.28). Genes: AWRI3579_g1199 (A0A1E5RI40)
  dihydroxyacetone + ATP = dihydroxyacetone phosphate + ADP + H(+) [RHEA:15773]
  D-glyceraldehyde + ATP = D-glyceraldehyde 3-phosphate + ADP + H(+) [RHEA:13941]

Pathway: glycerol fermentation (polyol metabolism) in Hanseniaspora osmophila.
